Pathway: Various types of N-glycan biosynthesis - Ammodytes marinus (lesser sand-eel)
KEGG pathway ammm00513
Organism: Ammodytes marinus (lesser sand-eel)
Derived from the reference map by orthology, which does not show that the pathway is active here.
Only part of this genome's gene assignments is listed here.
Class: Metabolism > Glycan biosynthesis and metabolism

[Reactions]
- (Glc)3 (GlcNAc)2 (Man)9 (PP-Dol)1 + Protein asparagine => Dolichyl diphosphate + (Glc)3 (GlcNAc)2 (Man)9 (Asn)1. Protein asparagine + G00008 <=> Dolichyl diphosphate + G00009 (R05976, EC 2.4.99.18). Catalysed by dolichyl-diphosphooligosaccharide---protein glycosyltransferase subunit 4: ost4 (307265934); dolichyl-diphosphooligosaccharide---protein glycosyltransferase: LOC307259332 (307259332), stt3a (307261167), LOC307264231 (307264231); dolichyl-diphosphooligosaccharide---protein glycosyltransferase subunit 1 (ribophorin I): rpn1 (307249092); dolichyl-diphosphooligosaccharide---protein glycosyltransferase subunit 2 (ribophorin II): rpn2 (307248881); dolichyl-diphosphooligosaccharide---protein glycosyltransferase subunit DDOST/WBP1: ddost (307253465); dolichyl-diphosphooligosaccharide---protein glycosyltransferase subunit MAGT1/TUSC3: LOC307251697 (307251697), LOC307256622 (307256622); transmembrane protein 258: tmem258 (307251310); dolichyl-diphosphooligosaccharide--protein glycosyltransferase subunit KCP2: krtcap2 (307259477).
- (GlcNAc)3 (Man)3 (Asn)1 => (GlcNAc)4 (Man)3 (Asn)1. UDP-N-acetyl-D-glucosamine + G00014 <=> UDP + G00015 (R05985, EC 2.4.1.143). Catalysed by alpha-1,6-mannosyl-glycoprotein beta-1,2-N-acetylglucosaminyltransferase: mgat2 (307265779).
- (GlcNAc)4 (Man)3 (Asn)1 => Core fucose. GDP-L-fucose + G00015 <=> GDP + Core fucose (R05988, EC 2.4.1.68). Catalysed by glycoprotein 6-alpha-L-fucosyltransferase: fut8b (307266384).
- Core fucose => (Gal)2 (GlcNAc)4 (LFuc)1 (Man)3 (Asn)1. 2 UDP-D-galactose + Core fucose <=> 2 UDP + G00017 (R05989, EC 2.4.1.38). Catalysed by beta-1,4-galactosyltransferase 2: b4galt2 (307255581); beta-1,4-galactosyltransferase 3: b4galt3 (307252982), LOC307259492 (307259492).
- (GlcNAc)3 (Man)3 (Asn)1 => (GlcNAc)3 (LFuc)1 (Man)3 (Asn)1. GDP-L-fucose + G00014 <=> GDP + G10770 (R09319, EC 2.4.1.68). Catalysed by glycoprotein 6-alpha-L-fucosyltransferase: fut8b.
- UDP-N-acetyl-D-glucosamine + N-Acetyl-D-glucosaminyldiphosphodolichol <=> UDP + N,N'-Chitobiosyldiphosphodolichol (R05970, EC 2.4.1.141). Catalysed by beta-1,4-N-acetylglucosaminyltransferase: LOC307256852 (307256852).
- GDP-D-mannose + G00003 <=> GDP + G00004 (R05973, EC 2.4.1.132). Catalysed by alpha-1,3/alpha-1,6-mannosyltransferase: alg2 (307260104).
- G00005 + GDP-D-mannose <=> G10526 + GDP (R06127, EC 2.4.1.131). Catalysed by alpha-1,2-mannosyltransferase: alg11 (307269820).
- G10526 + GDP-D-mannose <=> G00006 + GDP (R06128, EC 2.4.1.131). Catalysed by alpha-1,2-mannosyltransferase: alg11.
- GDP-D-mannose + G00004 <=> GDP + G00005 (R06238, EC 2.4.1.257). Catalysed by alpha-1,3/alpha-1,6-mannosyltransferase: alg2.
- Dolichyl phosphate D-mannose + G10596 <=> Dolichyl phosphate + G10597 (R06260, EC 2.4.1.260). Catalysed by alpha-1,6-mannosyltransferase: alg12 (307268155).
- Dolichyl phosphate D-mannose + G10597 <=> Dolichyl phosphate + G00007 (R06261, EC 2.4.1.261). Catalysed by alpha-1,2-mannosyltransferase: alg9 (307260942).

[Other genes on the map]
- st3gal3a (307254286): N-acetyllactosaminide alpha-2,3-sialyltransferase (sialyltransferase 6) [K00781; EC 2.4.3.6]
- st3gal3b (307255369): N-acetyllactosaminide alpha-2,3-sialyltransferase (sialyltransferase 6) [K00781; EC 2.4.3.6]
- LOC307250970 (307250970): alpha-1,3-mannosylglycoprotein beta-1,4-N-acetylglucosaminyltransferase C [K13748; EC 2.4.1.201, 2.4.1.145]
- mgat4c (307251261): alpha-1,3-mannosylglycoprotein beta-1,4-N-acetylglucosaminyltransferase C [K13748; EC 2.4.1.201, 2.4.1.145]
- LOC307251292 (307251292): alpha-1,3-mannosylglycoprotein beta-1,4-N-acetylglucosaminyltransferase C [K13748; EC 2.4.1.201, 2.4.1.145]
